# Tyrosine metabolism - Aromatoleum bremense
KEGG pathway abre00350
Organism: Aromatoleum bremense (Prokaryotes > Bacteria > Betaproteobacteria > Aromatoleum)
Projected from a reference pathway through KEGG orthologs, so not all of it need apply to this organism.
Class: Metabolism > Amino acid metabolism

Reactions
* L-Tyrosine <=> 3-(4-Hydroxyphenyl)pyruvate. L-Tyrosine + 2-Oxoglutarate <=> 3-(4-Hydroxyphenyl)pyruvate + L-Glutamate (R00734, EC 2.6.1.57, 2.6.1.9). Catalysed by histidinol-phosphate aminotransferase: hisC1 (pbN1_11160), hisC2 (pbN1_29470); aromatic-amino-acid transaminase: pbN1_03320, pat (pbN1_31180).
* 4-Fumarylacetoacetate => Acetoacetate + Fumarate. Acetoacetate + Fumarate <=> 4-Fumarylacetoacetate + H2O (R01364, EC 3.7.1.2). Catalysed by fumarylacetoacetate (FAA) hydrolase: pbN1_19900.
* 2-Hydroxy-5-carboxymethylmuconate semialdehyde <=> 5-Carboxymethyl-2-hydroxymuconate. 2-Hydroxy-5-carboxymethylmuconate semialdehyde + NAD+ + H2O <=> 5-Carboxymethyl-2-hydroxymuconate + NADH + H+ (R04418, EC 1.1.1.312). Catalysed by 2-hydroxy-4-carboxymuconate semialdehyde hemiacetal dehydrogenase: pbN1_38880.
* 2,5-Dihydroxybenzoate => Maleylpyruvate. 2,5-Dihydroxybenzoate + Oxygen <=> Maleylpyruvate (R02656, EC 1.13.11.4). Catalysed by gentisate 1,2-dioxygenase: nagI (pbN1_11480).
* Maleylpyruvate <=> 3-Fumarylpyruvate (R03868, EC 5.2.1.4). Catalysed by maleylpyruvate isomerase: nagL (pbN1_11510).
* 3-Fumarylpyruvate => Pyruvate + Fumarate. 3-Fumarylpyruvate + H2O <=> Fumarate + Pyruvate (R01085, EC 3.7.1.20). Catalysed by fumarylpyruvate hydrolase: nagK (pbN1_11490).
* 2-Hydroxy-5-carboxymethylmuconate semialdehyde <=> 5-Carboxymethyl-2-hydroxymuconate. 2-Hydroxy-5-carboxymethylmuconate semialdehyde + NADP+ + H2O <=> 5-Carboxymethyl-2-hydroxymuconate + NADPH + H+ (R04419, EC 1.1.1.312). Catalysed by 2-hydroxy-4-carboxymuconate semialdehyde hemiacetal dehydrogenase: pbN1_38880.
* Succinate semialdehyde => Succinate. Succinate semialdehyde + NAD+ + H2O <=> Succinate + NADH + H+ (R00713, EC 1.2.1.16). Catalysed by succinate-semialdehyde dehydrogenase / glutarate-semialdehyde dehydrogenase: gabD (pbN1_18470).
* Succinate semialdehyde => Succinate. Succinate semialdehyde + NADP+ + H2O <=> Succinate + NADPH + H+ (R00714, EC 1.2.1.16, 1.2.1.79). Catalysed by succinate-semialdehyde dehydrogenase / glutarate-semialdehyde dehydrogenase: gabD.
* 3,4-Dihydroxyphenylethyleneglycol <=> 3,4-Dihydroxymandelaldehyde. 3,4-Dihydroxyphenylethyleneglycol + NAD+ <=> 3,4-Dihydroxymandelaldehyde + NADH + H+ (R04880, EC 1.1.1.1). Catalysed by alcohol dehydrogenase, propanol-preferring: pbN1_31170.
